# Pentose and glucuronate interconversions - Kytococcus sedentarius
KEGG pathway kse00040
Organism: Kytococcus sedentarius (Prokaryotes > Bacteria > Actinomycetota > Kytococcus)
Projected from a reference pathway through KEGG orthologs, so not all of it need apply to this organism.
Class: Metabolism > Carbohydrate metabolism

[Reactions]
* UDP-glucose <=> UDP-glucuronate. UDP-glucose + H2O + 2 NAD+ <=> UDP-glucuronate + 2 NADH + 2 H+ (R00286, EC 1.1.1.22). Catalysed by UDPglucose 6-dehydrogenase: Ksed_26860.
* D-Glucose 1-phosphate => UDP-glucose. UTP + D-Glucose 1-phosphate <=> Diphosphate + UDP-glucose (R00289, EC 2.7.7.9). Catalysed by UTP--glucose-1-phosphate uridylyltransferase: Ksed_23880.
* D-Ribulose 5-phosphate <=> D-Xylulose 5-phosphate (R01529, EC 5.1.3.1). Catalysed by ribulose-phosphate 3-epimerase: Ksed_12790.

[Compounds on the reference map, across all species]
Pyruvate; 2-Oxoglutarate; UDP-glucose; D-Glucose 1-phosphate; Glycerone phosphate; Glycerol; UDP-glucuronate; D-Xylose; D-Glucuronate; D-Ribulose 5-phosphate; 2-Dehydro-3-deoxy-D-gluconate; D-Arabinose; D-Xylulose 5-phosphate; L-Arabinose; Glycolaldehyde; D-Ribulose; D-Xylulose; L-Xylulose; D-Galacturonate; Xylitol; 2,5-Dioxopentanoate; Pectate; Ribitol; D-Lyxose; D-Xylonate; L-Ribulose; D-Mannonate; L-Arabitol; D-Tagaturonate; 3-Dehydro-L-gulonate; Pectin; CDP-ribitol; L-Gulonate; D-Altronate; D-Fructuronate; D-Ribitol 5-phosphate; L-Ribulose 5-phosphate; L-Lyxose; D-Arabitol; D-Xylonolactone; Digalacturonate; L-Glyceraldehyde; D-Xylono-1,4-lactone; beta-D-Glucuronoside; L-Xylulose 5-phosphate; 2-Dehydro-3-deoxy-D-xylonate; 5-Dehydro-4-deoxy-D-glucuronate; (4S)-4,6-Dihydroxy-2,5-dioxohexanoate; (4R,5S)-4,5,6-Trihydroxy-2,3-dioxohexanoate; D-Glucuronate 1-phosphate; L-Xylonate; L-Lyxonate; 4-(4-Deoxy-alpha-D-gluc-4-enuronosyl)-D-galacturonate; L-Xylulose 1-phosphate; 3-Dehydro-L-gulonate 6-phosphate; L-Galactonate; 2-Dehydro-3-deoxy-L-galactonate; 3,6-Anhydro-alpha-L-galactopyranose; 3,6-Anhydro-L-galactonate; D-Ribulose 1-phosphate; 4-Deoxy-L-threo-hex-4-enopyranuronate

[Related pathways]
* Glycolysis / Gluconeogenesis; Citrate cycle (TCA cycle); Pentose phosphate pathway; Galactose metabolism; Ascorbate and aldarate metabolism; Amino sugar and nucleotide sugar metabolism; Glycerolipid metabolism; Inositol phosphate metabolism; Riboflavin metabolism
